Pathway: Sphingolipid metabolism - Monopterus albus (swamp eel)
KEGG pathway malb00600
Organism: Monopterus albus (swamp eel) (Eukaryotes > Animals > Fishes > other Teleostei)
Derived from the reference map by orthology, which does not show that the pathway is active here.
Class: Metabolism > Lipid metabolism

Sphingosine biosynthesis (module M00099, complete in this genome):
Step 1: Palmitoyl-CoA => 3-Dehydrosphinganine. Palmitoyl-CoA + L-Serine <=> 3-Dehydrosphinganine + CoA + CO2 (R01281, EC 2.3.1.50). Catalysed by serine palmitoyltransferase: sptlc3 (109958840), 109965025, sptlc2b (109970535), sptlc1 (109970917).
Step 2: 3-Dehydrosphinganine => Sphinganine. Sphinganine + NADP+ <=> 3-Dehydrosphinganine + NADPH + H+ (R02978, EC 1.1.1.102). Catalysed by 3-dehydrosphinganine reductase: kdsr (109957620).
Step 3: Sphinganine => Dihydroceramide. Acyl-CoA + Sphinganine <=> CoA + Dihydroceramide (R06517, EC 2.3.1.291, 2.3.1.297, 2.3.1.298, 2.3.1.299). Catalysed by sphingoid base N-stearoyltransferase: cers1 (109967431); sphingoid base N-palmitoyltransferase: cers6 (109957097), cers5 (109964292), 109964621; very-long-chain ceramide synthase: cers2a (109951498), 109967486, 109969356, cers2b (109970206); very-long-chain ceramide synthase / ultra-long-chain ceramide synthase: 109951998, cers3b (109967919).
Step 4: Dihydroceramide => N-Acylsphingosine. Dihydroceramide + 2 Ferrocytochrome b5 + Oxygen + 2 H+ <=> N-Acylsphingosine + 2 Ferricytochrome b5 + 2 H2O (R06519, EC 1.14.19.17). Catalysed by sphingolipid 4-desaturase/C4-monooxygenase: degs2 (109955044), degs1 (109964347).
Step 5: N-Acylsphingosine => Sphingosine. N-Acylsphingosine + H2O <=> Fatty acid + Sphingosine (R01494, EC 3.5.1.23). Catalysed by alkaline ceramidase: acer2 (109961376), acer1 (109961696); acid ceramidase: asah1b (109972118); neutral ceramidase: asah2 (109969663).

Lactosylceramide biosynthesis (module M00066, complete in this genome):
Step 1: N-Acylsphingosine => Glucosylceramide. UDP-glucose + N-Acylsphingosine <=> UDP + Glucosylceramide (R01497, EC 2.4.1.80). Catalysed by ceramide glucosyltransferase: ugcg (109973130).
Step 2: Glucosylceramide => Lactosylceramide. Glucosylceramide + UDP-alpha-D-galactose <=> Lactosylceramide + UDP (R03354, EC 2.4.1.274). Catalysed by beta-1,4-galactosyltransferase 6: b4galt6 (109952542); beta-1,4-galactosyltransferase 5: b4galt5 (109964632).

Sphingosine degradation (module M00100, complete in this genome):
Step 1: Sphingosine => Sphingosine 1-phosphate. Sphingosine + ATP <=> Sphingosine 1-phosphate + ADP (R01926, EC 2.7.1.91). Catalysed by sphingosine kinase: 109958866, sphk1 (109966257), sphk2 (109970180).
Step 2: Sphingosine 1-phosphate => Ethanolamine phosphate. Sphingosine 1-phosphate <=> Ethanolamine phosphate + Hexadecenal (R06516, EC 4.1.2.27). Catalysed by sphinganine-1-phosphate aldolase: 109953937, 109958455.

Sulfoglycolipids biosynthesis, ceramide/1-alkyl-2-acylglycerol => sulfatide/seminolipid (module M00067, complete in this genome):
Step 1: N-Acylsphingosine => Galactosylceramide. UDP-alpha-D-galactose + N-Acylsphingosine <=> UDP + Galactosylceramide (R01500, EC 2.4.1.47). Catalysed by ceramide galactosyltransferase: ugt8 (109961392).
Step 2: Galactosylceramide => Sulfatide. 3'-Phosphoadenylyl sulfate + Galactosylceramide <=> Adenosine 3',5'-bisphosphate + Sulfatide (R04017, EC 2.8.2.11). Catalysed by galactosylceramide sulfotransferase: gal3st1a (109956870), gal3st1b (109970811).
Step 3: New starting compound: 1-Alkyl-2-acylglycerol => Galactosyl-1-alkyl-2-acylglycerol. 1-Alkyl-2-acylglycerol + UDP-alpha-D-galactose <=> Galactosyl-1-alkyl-2-acylglycerol + UDP (R10804, EC 2.4.1.47). Catalysed by ceramide galactosyltransferase: ugt8.
Step 4: Galactosyl-1-alkyl-2-acylglycerol => Seminolipid. 3'-Phosphoadenylyl sulfate + Galactosyl-1-alkyl-2-acylglycerol <=> Adenosine 3',5'-bisphosphate + Seminolipid (R10805, EC 2.8.2.11). Catalysed by galactosylceramide sulfotransferase: gal3st1a, gal3st1b.

Further reactions:
  Dihydroceramide => Sphinganine. Dihydroceramide + H2O <=> Fatty acid + Sphinganine (R06518, EC 3.5.1.23). Catalysed by dihydroceramidase: acer3 (109972880); acid ceramidase: asah1b; neutral ceramidase: asah2.
  Sphinganine => Sphinganine 1-phosphate. ATP + Sphinganine <=> ADP + Sphinganine 1-phosphate (R02976, EC 2.7.1.91). Catalysed by sphingosine kinase: 109958866, sphk1, sphk2.
  Sphinganine 1-phosphate => Ethanolamine phosphate. Sphinganine 1-phosphate <=> Ethanolamine phosphate + Hexadecanal (R02464, EC 4.1.2.27). Catalysed by sphinganine-1-phosphate aldolase: 109953937, 109958455.
  Sphinganine 1-phosphate => Sphinganine. Sphinganine 1-phosphate + H2O <=> Sphinganine + Orthophosphate (R06520, EC 3.1.3.4). Catalysed by phospholipid phosphatase: plpp2a (109952054), 109952405, 109956646, plpp3 (109962081), plpp2b (109964011), ppap2d (109966019), 109970664, plpp1a (109972335); sphingosine-1-phosphate phosphatase 1: 109954458, 109966615; sphingosine-1-phosphate phosphotase 2: sgpp2 (109951303).
  Phytoceramide => Phytosphingosine. Phytoceramide + H2O <=> Fatty acid + Phytosphingosine (R06528, EC 3.5.1.23). Catalysed by acid ceramidase: asah1b; neutral ceramidase: asah2.
  N-Acylsphingosine => Ceramide 1-phosphate. ATP + N-Acylsphingosine <=> ADP + Ceramide 1-phosphate (R01495, EC 2.7.1.138). Catalysed by ceramide kinase: 109956432, cerk (109960999), 109969808.
  Ceramide 1-phosphate => N-Acylsphingosine. Ceramide 1-phosphate + H2O <=> N-Acylsphingosine + Orthophosphate (R06522, EC 3.1.3.4). Catalysed by phospholipid phosphatase: plpp2a, 109952405, 109956646, plpp3, plpp2b, ppap2d, 109970664, plpp1a; sphingosine-1-phosphate phosphatase 1: 109954458, 109966615; sphingosine-1-phosphate phosphotase 2: sgpp2.
  Galactosylceramide => N-Acylsphingosine. Galactosylceramide + H2O <=> D-Galactose + N-Acylsphingosine (R03617, EC 3.2.1.46). Catalysed by galactosylceramidase: galcb (109959716).
  Sphingomyelin => N-Acylsphingosine. Sphingomyelin + H2O <=> N-Acylsphingosine + Choline phosphate (R02541, EC 3.1.4.12). Catalysed by sphingomyelin phosphodiesterase: smpd1 (109959320); sphingomyelin phosphodiesterase 2: smpd2b (109975040); sphingomyelin phosphodiesterase 3: smpd3 (109951279), smpd5 (109967256); sphingomyelin phosphodiesterase 4: smpd4 (109966920); ectonucleotide pyrophosphatase/phosphodiesterase family member 7: 109962836, 109970051.
  N-Acylsphingosine <=> Sphingomyelin. N-Acylsphingosine + Phosphatidylcholine <=> Sphingomyelin + 1,2-Diacyl-sn-glycerol (R08969, EC 2.7.8.27). Catalysed by sphingomyelin synthase / ceramide phosphoethanolamine synthase / phosphatidylethanolamine phospholipase C: sgms2a (109955488), sgms1 (109960328), 109972936.
  N-Acylsphingosine => Ceramide phosphoethanolamine. Phosphatidylethanolamine + N-Acylsphingosine <=> Ceramide phosphoethanolamine + 1,2-Diacyl-sn-glycerol (R13541, EC 2.7.8.48). Catalysed by sphingomyelin synthase / ceramide phosphoethanolamine synthase / phosphatidylethanolamine phospholipase C: sgms2a, sgms1, 109972936; ceramide phosphoethanolamine synthase / phosphatidylethanolamine phospholipase C: 109961012, samd8b (109963080).
  Digalactosylceramide => Galactosylceramide. Digalactosylceramide + H2O <=> Galactosylceramide + D-Galactose (R04019, EC 3.2.1.22). Catalysed by alpha-galactosidase: gla (109956086).
  Sulfatide => Galactosylceramide. Sulfatide + H2O <=> Galactosylceramide + Sulfate (R04856, EC 3.1.6.8). Catalysed by arylsulfatase A: arsa (109966319).
  Digalactosylceramide => Digalactosylceramide sulfate. 3'-Phosphoadenylyl sulfate + Digalactosylceramide <=> Adenosine 3',5'-bisphosphate + Digalactosylceramide sulfate (R05105, EC 2.8.2.11). Catalysed by galactosylceramide sulfotransferase: gal3st1a, gal3st1b.
  Sphingosine => N-Acylsphingosine. Acyl-CoA + Sphingosine <=> CoA + N-Acylsphingosine (R01496, EC 2.3.1.291, 2.3.1.297, 2.3.1.298, 2.3.1.299). Catalysed by sphingoid base N-stearoyltransferase: cers1; sphingoid base N-palmitoyltransferase: cers6, cers5, 109964621; very-long-chain ceramide synthase: cers2a, 109967486, 109969356, cers2b; very-long-chain ceramide synthase / ultra-long-chain ceramide synthase: 109951998, cers3b.
  Sphingosine => Psychosine. UDP-alpha-D-galactose + Sphingosine <=> UDP + Psychosine (R01928, EC 2.4.1.47). Catalysed by ceramide galactosyltransferase: ugt8.
  Psychosine => Sphingosine. Psychosine + H2O <=> D-Galactose + Sphingosine (R13179, EC 3.2.1.46). Catalysed by galactosylceramidase: galcb.
  Glucosylceramide => N-Acylsphingosine. Glucosylceramide + H2O <=> D-Glucose + N-Acylsphingosine (R01498, EC 3.2.1.45). Catalysed by glucosylceramidase: gba1 (109964113); non-lysosomal glucosylceramidase: gba2 (109971425).
  Lactosylceramide => Glucosylceramide. Lactosylceramide + H2O <=> Glucosylceramide + D-Galactose (R03355, EC 3.2.1.23). Catalysed by beta-galactosidase: glb1 (109961386).
  Lactosylceramide => Lactosylceramide sulfate. 3'-Phosphoadenylyl sulfate + Lactosylceramide <=> Adenosine 3',5'-bisphosphate + Lactosylceramide sulfate (R12960, EC 2.8.2.11). Catalysed by galactosylceramide sulfotransferase: gal3st1a, gal3st1b.
  Lactosylceramide sulfate => Lactosylceramide. Lactosylceramide sulfate + H2O <=> Lactosylceramide + Sulfate (R12961, EC 3.1.6.8). Catalysed by arylsulfatase A: arsa.
  Lactosylceramide sulfate => Gangliotriaosylceramide-II3 sulfate. UDP-N-acetyl-D-galactosamine + Lactosylceramide sulfate <=> UDP + Gangliotriaosylceramide-II3 sulfate (R12962, EC 2.4.1.92). Catalysed by (N-Acetylneuraminyl)-galactosylglucosylceramide N-acetylgalactosaminyltransferase: b4galnt1a (109968366), 109972083.
  Gangliotriaosylceramide-II3 sulfate => Lactosylceramide sulfate. Gangliotriaosylceramide-II3 sulfate + H2O <=> Lactosylceramide sulfate + N-Acetyl-D-galactosamine (R12963, EC 3.2.1.52). Catalysed by hexosaminidase: hexb (109967774).
  Sphingosine 1-phosphate => Sphingosine. Sphingosine 1-phosphate + H2O <=> Sphingosine + Orthophosphate (R06521, EC 3.1.3.4). Catalysed by phospholipid phosphatase: plpp2a, 109952405, 109956646, plpp3, plpp2b, ppap2d, 109970664, plpp1a; sphingosine-1-phosphate phosphatase 1: 109954458, 109966615; sphingosine-1-phosphate phosphotase 2: sgpp2.
  GM4 => Galactosylceramide. Galactosylceramide + N-Acetylneuraminate <=> GM4 + H2O (R04018, EC 3.2.1.18). Catalysed by sialidase-1: neu1 (109958815); sialidase-2/3/4: neu3 (109959417), neu4 (109974347).
  Globoside => alpha-D-Galactosyl-(1->4)-beta-D-galactosyl-(1->4)-beta-D-glucosyl-(1<->1)-ceramide. alpha-D-Galactosyl-(1->4)-beta-D-galactosyl-(1->4)-beta-D-glucosyl-(1<->1)-ceramide + N-Acetyl-D-galactosamine <=> Globoside + H2O (R04184, EC 3.2.1.52). Catalysed by hexosaminidase: hexb.
  alpha-D-Galactosyl-(1->4)-beta-D-galactosyl-(1->4)-beta-D-glucosyl-(1<->1)-ceramide => Lactosylceramide. alpha-D-Galactosyl-(1->4)-beta-D-galactosyl-(1->4)-beta-D-glucosyl-(1<->1)-ceramide + H2O <=> D-Galactose + Lactosylceramide (R03618, EC 3.2.1.22). Catalysed by alpha-galactosidase: gla.
  D-Galactosyl-N-acetyl-D-galactosaminyl-(N-acetylneuraminyl)-D-galactosyl-D-glucosylceramide => N-Acetyl-D-galactosaminyl-(N-acetylneuraminyl)-D-galactosyl-D-glucosylceramide. D-Galactosyl-N-acetyl-D-galactosaminyl-(N-acetylneuraminyl)-D-galactosyl-D-glucosylceramide + H2O <=> N-Acetyl-D-galactosaminyl-(N-acetylneuraminyl)-D-galactosyl-D-glucosylceramide + D-Galactose (R04633, EC 3.2.1.23). Catalysed by beta-galactosidase: glb1.
  N-Acetyl-D-galactosaminyl-(N-acetylneuraminyl)-D-galactosyl-D-glucosylceramide => GM3. N-Acetyl-D-galactosaminyl-(N-acetylneuraminyl)-D-galactosyl-D-glucosylceramide + H2O <=> GM3 + N-Acetyl-D-galactosamine (R04586, EC 3.2.1.52). Catalysed by hexosaminidase: hexb.
  GM3 => Lactosylceramide. Lactosylceramide + N-Acetylneuraminate <=> GM3 + H2O (R03491, EC 3.2.1.18). Catalysed by sialidase-1: neu1; sialidase-2/3/4: neu3, neu4.
  GA1 => GA2. GA1 + H2O <=> GA2 + D-Galactose (R05112, EC 3.2.1.23). Catalysed by beta-galactosidase: glb1.
  GA2 => Lactosylceramide. GA2 + H2O <=> Lactosylceramide + N-Acetyl-D-galactosamine (R03492, EC 3.2.1.52). Catalysed by hexosaminidase: hexb.
  D-Glucosylsphingosine => Sphingosine. D-Glucosylsphingosine + H2O <=> D-Glucose + Sphingosine (R13178, EC 3.2.1.45). Catalysed by glucosylceramidase: gba1; non-lysosomal glucosylceramidase: gba2.

Other genes on the map:
  psap (109961247): saposin [K12382]
  sftpbb (109961598): saposin [K12382]
  sftpba (109963472): saposin [K12382]
  gm2a (109956766): ganglioside GM2 activator [K12383]

Modules complete in this genome:
  Lactosylceramide biosynthesis (M00066)
  Sphingosine biosynthesis (M00099)
  Sphingosine degradation (M00100)
  Sulfoglycolipids biosynthesis, ceramide/1-alkyl-2-acylglycerol => sulfatide/seminolipid (M00067)
  Ceramide biosynthesis (M00094)
